ROPN1L: predicted functional interactions
Reactome functional interaction network. Organism: Homo sapiens.

- ROPN1L has a predicted functional interaction (classifier score) with AKAP3 (0.90), SPA17 (0.88).